1,4-dihydroxy-2-naphthoate biosynthesis in Halobacillus halophilus DSM 2266

Class: Quinol/quinone metabolism. Proteins placed by automatic annotation (unreviewed entries).

Sub-pathway: 1,4-dihydroxy-2-naphthoate from chorismate
Step 1 of 7: isochorismate synthase (EC 5.4.4.2). Genes: menF (HBHAL_3864, I0JPY7)
  chorismate = isochorismate [RHEA:18985]
Step 2 of 7: 2-succinyl-5-enolpyruvyl-6-hydroxy-3-cyclohexene-1-carboxylic-acid synthase (EC 2.2.1.9). Genes: menD (HBHAL_3863, I0JPY6)
  isochorismate + 2-oxoglutarate + H(+) = 5-enolpyruvoyl-6-hydroxy-2-succinyl-cyclohex-3-ene-1-carboxylate + CO2 [RHEA:25593]
Step 3 of 7: 2-succinyl-6-hydroxy-2,4-cyclohexadiene-1-carboxylate synthase (EC 4.2.99.20). Genes: menH (HBHAL_3862, I0JPY5)
  5-enolpyruvoyl-6-hydroxy-2-succinyl-cyclohex-3-ene-1-carboxylate = (1R,6R)-6-hydroxy-2-succinyl-cyclohexa-2,4-diene-1-carboxylate + pyruvate [RHEA:25597]
Step 5 of 7: o-succinylbenzoate--CoA ligase (EC 6.2.1.26). Genes: menE (HBHAL_3860, I0JPY3)
  2-succinylbenzoate + ATP + CoA = 2-succinylbenzoyl-CoA + AMP + diphosphate [RHEA:17009]
Step 6 of 7: 1,4-dihydroxy-2-naphthoyl-CoA synthase (EC 4.1.3.36). Genes: menB (HBHAL_3861, I0JPY4)
  2-succinylbenzoyl-CoA + H(+) = 1,4-dihydroxy-2-naphthoyl-CoA + H2O [RHEA:26562]

Not placed at a step:
Other members. Genes: menC (HBHAL_3859, I0JPY2)
